A KEGG organism pathway
Organism: Glutamicibacter ectropisis (Prokaryotes > Bacteria > Actinomycetota > Glutamicibacter)
Projected from a reference pathway through KEGG orthologs, so not all of it need apply to this organism.
Only part of this genome's gene assignments is listed here.

Reactions:
- 3-Oxoadipate => 3-Oxoadipyl-CoA. Succinyl-CoA + 3-Oxoadipate <=> Succinate + 3-Oxoadipyl-CoA (R02990, EC 2.8.3.6). Catalysed by 3-oxoadipate CoA-transferase, alpha subunit: QMQ05_02230.
- 3-Oxoadipyl-CoA => Succinyl-CoA + Acetyl-CoA. Succinyl-CoA + Acetyl-CoA <=> CoA + 3-Oxoadipyl-CoA (R00829, EC 2.3.1.16). Catalysed by acetyl-CoA acyltransferase: QMQ05_09810, QMQ05_10865.
- 3,4-Dihydroxybenzoate => 3-Carboxy-cis,cis-muconate. 3,4-Dihydroxybenzoate + Oxygen <=> 3-Carboxy-cis,cis-muconate (R01631, EC 1.13.11.3). Catalysed by protocatechuate 3,4-dioxygenase, alpha subunit: pcaG (QMQ05_02195); protocatechuate 3,4-dioxygenase, beta subunit: pcaH (QMQ05_02200).
- 3-Oxopimeloyl-CoA => Glutaryl-CoA. 3-Oxopimeloyl-CoA + CoA <=> Glutaryl-CoA + Acetyl-CoA (R05586, EC 2.3.1.16). Catalysed by acetyl-CoA acyltransferase: QMQ05_09810, QMQ05_10865.
- Acetoacetyl-CoA => Acetyl-CoA. 2 Acetyl-CoA <=> CoA + Acetoacetyl-CoA (R00238, EC 2.3.1.16, 2.3.1.9). Catalysed by acetyl-CoA C-acetyltransferase: QMQ05_07900, QMQ05_09270; acetyl-CoA acyltransferase: QMQ05_09810, QMQ05_10865.

Name of this pathway: Benzoate degradation - Glutamicibacter ectropisis
KEGG pathway gey00362
Class: Metabolism > Xenobiotics biodegradation and metabolism
